Heme O biosynthesis in Galbibacter marinus

Class: Porphyrin-containing compound metabolism. Proteins placed by automatic annotation (unreviewed entries).

Sub-pathway: heme O from protoheme
Step 1 of 1: heme o synthase (EC 2.5.1.141). Genes: ctaB (I215_00160, K2PV60)
  heme b + (2E,6E)-farnesyl diphosphate + H2O = Fe(II)-heme o + diphosphate [RHEA:28070]
